# Protein modification > glycosylation > O-linked glycosylation

Organism: Capsicum annuum
Source: MapMan bin assignment (PLAZA 5.0)

Protein modification > glycosylation > O-linked glycosylation > hydroxyproline O-linked glycosylation (13):
CAN.G108.15, CAN.G1126.31, CAN.G1139.8, CAN.G16.14, CAN.G1739.1, CAN.G27.50, CAN.G532.53, CAN.G628.55, CAN.G660.30, CAN.G669.7, CAN.G709.2, CAN.G998.13, CAN.G999.16

Protein modification > glycosylation > O-linked glycosylation > serine/threonine O-linked glycosylation (6):
CAN.G1202.10 CAN.G1310.13 CAN.G2073.2 CAN.G2073.3 CAN.G2073.4 CAN.G397.87

Identifier: 18.1.2
Parent bin: Protein modification > glycosylation
Child terms with annotated genes: Protein modification > glycosylation > O-linked glycosylation > hydroxyproline O-linked glycosylation (13); Protein modification > glycosylation > O-linked glycosylation > serine/threonine O-linked glycosylation (6)
